A KEGG organism pathway
Organism: Methylocystis bryophila (Prokaryotes > Bacteria > Alphaproteobacteria > Methylocystis)
Projected from a reference pathway through KEGG orthologs, so not all of it need apply to this organism.

[Reactions]
  6-Deoxy-6-sulfo-D-fructose => 6-Deoxy-6-sulfo-D-fructose 1-phosphate. ATP + 6-Deoxy-6-sulfo-D-fructose <=> ADP + 6-Deoxy-6-sulfo-D-fructose 1-phosphate (R10970, EC 2.7.1.184). Catalysed by sulfofructose kinase: B1812_20590.
  (2R)-3-Sulfolactate <=> 3-Sulfopyruvate. (2R)-3-Sulfolactate + NAD+ <=> 3-Sulfopyruvate + NADH + H+ (R07136, EC 1.1.1.37). Catalysed by malate dehydrogenase: B1812_20510.

This pathway is Sulfoquinovose metabolism - Methylocystis bryophila.
KEGG pathway mbry00566
